Organism: Hordeum vulgare
Source: MapMan bin assignment (PLAZA 5.0)

Component EXO70 (21):
Horvu_MOREX_1H01G450300, Horvu_MOREX_2H01G403300, Horvu_MOREX_2H01G412200, Horvu_MOREX_2H01G727600, Horvu_MOREX_2H01G771600, Horvu_MOREX_2H01G771700, Horvu_MOREX_3H01G445200, Horvu_MOREX_3H01G544400, Horvu_MOREX_3H01G590000, Horvu_MOREX_3H01G590400, Horvu_MOREX_4H01G134300, Horvu_MOREX_4H01G141700, Horvu_MOREX_5H01G213300, Horvu_MOREX_5H01G217300, Horvu_MOREX_5H01G356700, Horvu_MOREX_6H01G145200, Horvu_MOREX_7H01G147800, Horvu_MOREX_7H01G314700, Horvu_MOREX_7H01G326600, Horvu_MOREX_7H01G377500, Horvu_MOREX_7H01G586000

Component SEC3 (2):
Horvu_MOREX_4H01G076400, Horvu_MOREX_4H01G091600

Component SEC5 (1):
Horvu_MOREX_2H01G446000

Component SEC6 (1):
Horvu_MOREX_6H01G467800

Component SEC8 (1):
Horvu_MOREX_7H01G368900

Component SEC10 (1):
Horvu_MOREX_5H01G197300

Component SEC15 (3):
Horvu_MOREX_3H01G263300, Horvu_MOREX_2H01G653000, Horvu_MOREX_4H01G427000

Component EXO84 (3):
Horvu_MOREX_2H01G264100, Horvu_MOREX_2H01G332500, Horvu_MOREX_5H01G642700

MapMan bin: Vesicle trafficking > exocytic trafficking > Exocyst complex
Identifier: 22.5.1
Parent bin: Vesicle trafficking > exocytic trafficking
Child terms with annotated genes: Vesicle trafficking > exocytic trafficking > Exocyst complex > component EXO70 (21); Vesicle trafficking > exocytic trafficking > Exocyst complex > component SEC3 (2); Vesicle trafficking > exocytic trafficking > Exocyst complex > component SEC5 (1); Vesicle trafficking > exocytic trafficking > Exocyst complex > component SEC6 (1); Vesicle trafficking > exocytic trafficking > Exocyst complex > component SEC8 (1); Vesicle trafficking > exocytic trafficking > Exocyst complex > component SEC10 (1); Vesicle trafficking > exocytic trafficking > Exocyst complex > component SEC15 (3); Vesicle trafficking > exocytic trafficking > Exocyst complex > component EXO84 (3)
